Organism: Fusarium verticillioides 7600. Proteins placed by automatic annotation (unreviewed entries).

Other members. Genes: FVEG_04391 (W7MCT7), FVEG_10391 (W7MJZ9), FVEG_11279 (W7MXP1)

Pathway: selenocysteinyl-tRNA(Sec) biosynthesis (aminoacyl-trna biosynthesis) in Fusarium verticillioides 7600.
